DTTP biosynthesis in Winslowiella iniecta

Class: Pyrimidine metabolism. Proteins placed by automatic annotation (unreviewed entries).

Member: thymidylate synthase (EC 2.1.1.45). Genes: thyA (NG42_11580, A0A0L7T2Z0)
  dUMP + (6R)-5,10-methylene-5,6,7,8-tetrahydrofolate = 7,8-dihydrofolate + dTMP [RHEA:12104]
